Organism: Fischerella major NIES-592. Proteins placed by automatic annotation (unreviewed entries).

Sub-pathway: UDP-N-acetyl-alpha-D-glucosamine from N-acetyl-alpha-D-glucosamine 1-phosphate
Step 1 of 1: UDP-N-acetylglucosamine diphosphorylase (EC 2.7.7.23); glucosamine-1-phosphate N-acetyltransferase (EC 2.3.1.157). Genes: glmU (NIES592_11410, A0A1U7GZJ5)
  N-acetyl-alpha-D-glucosamine 1-phosphate + UTP + H(+) = UDP-N-acetyl-alpha-D-glucosamine + diphosphate [RHEA:13509]
  alpha-D-glucosamine 1-phosphate + acetyl-CoA = N-acetyl-alpha-D-glucosamine 1-phosphate + CoA + H(+) [RHEA:13725]

Pathway: UDP-N-acetyl-alpha-D-glucosamine biosynthesis (nucleotide-sugar biosynthesis) in Fischerella major NIES-592.
